Organism: Malus domestica
Source: MapMan bin assignment (PLAZA 5.0)

Genes assigned to this bin (2):
- MD11G1014500
- MD03G1011600

MapMan bin: Photosynthesis > photophosphorylation > photosystem I > assembly and maintenance > assembly factor (PSA2)
Identifier: 1.1.4.3.7
Parent bin: Photosynthesis > photophosphorylation > photosystem I > assembly and maintenance
